Organism: Arabidopsis thaliana

Ligands in cell-cell communication lists:
AT4G13580: listed by PlantPhoneDB; from STRING
ESB1: listed by PlantPhoneDB; from STRING

Receptor: CASP2
Protein name: Casparian strip membrane protein 2